29703 targets
Selaginella moellendorffii, PlantRegMap

Method: promoter scan with the factor's binding motif, no further support

Genes with the motif in their promoter (235):
426709, 416739, 78532, 8316, 431540, 413150, 429864, 98850, 403480, 97742, 78332, 445219, 423202, 427052, 425600, 9605, 402708, 104946, 18100, 126257, 418380, 412890, 34274, 410060, 139009,
84969, 417577, 100367, 405547, 116408, 115992, 438734, 409837, 419485, 100588, 32460, 89504, 110407, 413206, 88869, 432251, 413375, 113786, 109767, 408446, 179875, 69317, 88255, 443359, 90159,
232816, 420072, 448732, 116233, 46185, 426508, 111188, 415439, 131123, 422895, 403653, 415673, 173197, 230202, 149040, 410532, 441667, 430865, 116951, 415134, 446508, 271089, 38642, 109521, 82355,
124545, 91736, 93748, 177598, 163770, 31610, 405588, 232048, 135385, 429415, 419253, 145222, 232997, 440241, 439555, 25439, 89585, 104190, 228208, 430460, 403254, 424594, 419050, 25432, 430558,
409268, 166928, 438068, 99725, 418206, 417541, 99699, 412629, 437244, 86083, 426245, 417628, 441097, 180460, 143336, 424896, 111464, 105126, 138671, 164743, 405815, 92671, 442094, 419423, 118063,
16651, 414177, 111272, 444750, 270531, 152152, 266761, 142486, 86096, 404903, 412726, 100893, 414711, 414072, 232195, 232728, 428400, 81276, 65336, 431734, 408170, 404507, 429517, 91766, 420431,
421406, 100832, 447083, 403454, 93576, 173342, 416883, 73427, 234895, 27549, 109968, 96808, 270704, 424716, 408165, 412542, 139272, 76192, 418360, 426826, 50946, 80719, 441723, 421987, 427614,
39611, 12450, 99680, 410270, 111723, 111866, 108874, 423793, 165748, 413532, 228785, 427024, 96269, 430311, 127051, 134515, 409136, 33764, 127703, 73523, 16302, 271273, 101271, 95398, 403507,
426626, 232884, 413357, 407526, 447199, 411691, 432040, 151384, 67910, 423528, 12041, 104804, 79570, 91671, 402446, 421607, 426499, 444067, 407584, 178578, 149115, 234182, 418227, 402428, 100881,
428883, 425089, 413811, 173502, 149856, 89499, 430459, 230186, 266956, 138198
